AGORA2 Citrobacter amalonaticus FDAARGOS 166: Transport, periplasmatic (part 1 of 2)
Organism: Citrobacter amalonaticus FDAARGOS 166
391 reactions.

1. (S)-propane-1,2-diol diffusion extracellular to periplasm (12PPD_Stex)
   (S)-propane-1,2-diol [extracellular space] ⇌ (S)-propane-1,2-diol [periplasm]

2. S-Propane-1,2-diol facilitated transport, periplasmatic (12PPDtpp)
   (S)-propane-1,2-diol [periplasm] ⇌ (S)-propane-1,2-diol [cytosol]

3. meso-2,6-Diaminoheptanedioate diffusion extracellular to periplasm (26DAP_Mtex)
   meso-2,6-Diaminoheptanedioate [extracellular space] ⇌ meso-2,6-Diaminoheptanedioate [periplasm]

4. meso-2,6-Diaminoheptanedioate transport via proton symport, reversible, periplasmatic (26DAPt2rpp)
   meso-2,6-Diaminoheptanedioate [periplasm] + H+ [periplasm] ⇌ meso-2,6-Diaminoheptanedioate [cytosol] + H+ [cytosol]

5. 2-Dehydro-3-deoxy-D-gluconate diffusion extracellular to periplasm (2DDGLCNtex)
   2-Dehydro-3-deoxy-D-gluconate [extracellular space] ⇌ 2-Dehydro-3-deoxy-D-gluconate [periplasm]

6. 2-dehydro-3-deoxy-D-gluconate transport via proton symport, reversible, periplasmatic (DDGLCNt2rpp)
   2-Dehydro-3-deoxy-D-gluconate [periplasm] + H+ [periplasm] ⇌ 2-Dehydro-3-deoxy-D-gluconate [cytosol] + H+ [cytosol]

7. 4-Aminobutanoate diffusion extracellular to periplasm (4ABUTtex)
   4-Aminobutanoate [extracellular space] ⇌ 4-Aminobutanoate [periplasm]

8. Transport of 4-Aminobutyrate  via Proton Symport, Reversible, periplasmatic (ABUTt2rpp)
   4-Aminobutanoate [periplasm] + H+ [periplasm] ⇌ 4-Aminobutanoate [cytosol] + H+ [cytosol]

9. acetoacetate diffusion extracellular to periplasm (ACACtex)
   Acetoacetate [extracellular space] ⇌ Acetoacetate [periplasm]

10. Acetoacetate Transport via Proton Symport, periplasmatic (ACACt2pp)
   Acetoacetate [periplasm] + H+ [periplasm] ⇌ Acetoacetate [cytosol] + H+ [cytosol]

11. acetaldehyde diffusion extracellular to periplasm (ACALDtex)
   Acetaldehyde [extracellular space] ⇌ Acetaldehyde [periplasm]

12. Acetaldehyde Reversible Transport, periplasmatic (ACALDtpp)
   Acetaldehyde [periplasm] ⇌ Acetaldehyde [cytosol]

13. N-acetyl-D-glucosamine diffusion extracellular to periplasm (ACGAMtex)
   N-acetyl-D-glucosamine [extracellular space] ⇌ N-acetyl-D-glucosamine [periplasm]

14. N-acetylglucosamine transport via proton symport irreversible, periplasmatic (ACGAMt2pp)
   N-acetyl-D-glucosamine [periplasm] + H+ [periplasm] → N-acetyl-D-glucosamine [cytosol] + H+ [cytosol]

15. N-Acetyl-D-glucosamine transport via PEP:Pyr PTS, periplasmatic (ACGAptspp)
   N-acetyl-D-glucosamine [periplasm] + Phosphoenolpyruvate [cytosol] → N-acetyl-D-glucosamine 6-phosphate(2-) [cytosol] + Pyruvate [cytosol]

16. Transport of Pyruvate Reversible via Proton Symport, periplasmatic (PYRt2rpp)
   H+ [periplasm] + Pyruvate [periplasm] ⇌ H+ [cytosol] + Pyruvate [cytosol]

17. acetate diffusion extracellular to periplasm (ACtex)
   Acetate [extracellular space] ⇌ Acetate [periplasm]

18. acetate transporter, periplasmatic (ACtrpp)
   Acetate [periplasm] ⇌ Acetate [cytosol]

19. Adenine diffusion extracellular to periplasm (ADEtex)
   Adenine [extracellular space] ⇌ Adenine [periplasm]

20. Adenosine diffusion extracellular to periplasm (ADNtex)
   Adenosine [extracellular space] ⇌ Adenosine [periplasm]

21. Adenosine Transport Cnt3, periplasmatic (ADNCNT3tcpp)
   Adenosine [periplasm] + H+ [periplasm] ⇌ Adenosine [cytosol] + H+ [cytosol]

22. Adenosylcobalamin diffusion extracellular to periplasm (ADOCBLtex)
   Adenosylcobalamin [extracellular space] ⇌ Adenosylcobalamin [periplasm]

23. Adenosylcobalamin transport via ABC system, periplasmatic (ADOCBLabcpp)
   Adenosylcobalamin [periplasm] + ATP [cytosol] + H2O [cytosol] → Adenosylcobalamin [cytosol] + ADP [cytosol] + H+ [cytosol] + phosphate [cytosol]

24. 2-Oxoglutarate diffusion extracellular to periplasm (AKGtex)
   2-Oxoglutarate [extracellular space] ⇌ 2-Oxoglutarate [periplasm]

25. 2-oxoglutarate reversible transport via symport, periplasmatic (AKGt2rpp)
   2-Oxoglutarate [periplasm] + H+ [periplasm] ⇌ 2-Oxoglutarate [cytosol] + H+ [cytosol]

26. L-alanyl-L-aspartate diffusion extracellular to periplasm (ALAASPtex)
   L-alanyl-L-aspartate [extracellular space] ⇌ L-alanyl-L-aspartate [periplasm]

27. L-alanyl-L-aspartate transport via ABC system, periplasmatic (ALAASPabcpp)
   L-alanyl-L-aspartate [periplasm] + ATP [cytosol] + H2O [cytosol] → ADP [cytosol] + L-alanyl-L-aspartate [cytosol] + H+ [cytosol] + phosphate [cytosol]

28. L-alanyl-L-glutamine diffusion extracellular to periplasm (ALAGLNtex)
   L-alanyl-L-glutamine [extracellular space] ⇌ L-alanyl-L-glutamine [periplasm]

29. L-alanyl-L-glutamine transport via ABC system, periplasmatic (ALAGLNabcpp)
   L-alanyl-L-glutamine [periplasm] + ATP [cytosol] + H2O [cytosol] → ADP [cytosol] + L-alanyl-L-glutamine [cytosol] + H+ [cytosol] + phosphate [cytosol]

30. L-alanyl-L-glutamate diffusion extracellular to periplasm (ALAGLUtex)
   L-alanyl-L-glutamate [extracellular space] ⇌ L-alanyl-L-glutamate [periplasm]

31. L-alanyl-L-glutamate transport via ABC system, periplasmatic (ALAGLUabcpp)
   L-alanyl-L-glutamate [periplasm] + ATP [cytosol] + H2O [cytosol] → ADP [cytosol] + L-alanyl-L-glutamate [cytosol] + H+ [cytosol] + phosphate [cytosol]

32. L-alanylglycine diffusion extracellular to periplasm (ALAGLYtex)
   L-alanylglycine [extracellular space] ⇌ L-alanylglycine [periplasm]

33. L-alanylglycine transport via ABC system, periplasmatic (ALAGLYabcpp)
   L-alanylglycine [periplasm] + ATP [cytosol] + H2O [cytosol] → ADP [cytosol] + L-alanylglycine [cytosol] + H+ [cytosol] + phosphate [cytosol]

34. L-alanyl-L-histidine diffusion extracellular to periplasm (ALAHIStex)
   L-alanyl-L-histidine [extracellular space] ⇌ L-alanyl-L-histidine [periplasm]

35. L-alanyl-L-histidine transport via ABC system, periplasmatic (ALAHISabcpp)
   L-alanyl-L-histidine [periplasm] + ATP [cytosol] + H2O [cytosol] → ADP [cytosol] + L-alanyl-L-histidine [cytosol] + H+ [cytosol] + phosphate [cytosol]

36. L-alanyl-L-leucine diffusion extracellular to periplasm (ALALEUtex)
   L-alanyl-L-leucine [extracellular space] ⇌ L-alanyl-L-leucine [periplasm]

37. L-alanyl-L-leucine transport via ABC system, periplasmatic (ALALEUabcpp)
   L-alanyl-L-leucine [periplasm] + ATP [cytosol] + H2O [cytosol] → ADP [cytosol] + L-alanyl-L-leucine [cytosol] + H+ [cytosol] + phosphate [cytosol]

38. L-alanyl-L-threonine diffusion extracellular to periplasm (ALATHRtex)
   L-alanyl-L-threonine [extracellular space] ⇌ L-alanyl-L-threonine [periplasm]

39. L-alanyl-L-threonine transport via ABC system, periplasmatic (ALATHRabcpp)
   L-alanyl-L-threonine [periplasm] + ATP [cytosol] + H2O [cytosol] → ADP [cytosol] + L-alanyl-L-threonine [cytosol] + H+ [cytosol] + phosphate [cytosol]

40. D-alanine diffusion extracellular to periplasm (ALA_Dtex)
   D-alanine [extracellular space] ⇌ D-alanine [periplasm]

41. D-Alanine Transport via Proton Symport, periplasmatic (DALAt2rpp)
   D-alanine [periplasm] + H+ [periplasm] ⇌ D-alanine [cytosol] + H+ [cytosol]

42. L-alanine diffusion extracellular to periplasm (ALA_Ltex)
   L-alanine [extracellular space] ⇌ L-alanine [periplasm]

43. L-Alanine Reversible Transport via Proton Symport, periplasmatic (ALAt2rpp)
   L-alanine [periplasm] + H+ [periplasm] ⇌ L-alanine [cytosol] + H+ [cytosol]

44. L-arabinose diffusion extracellular to periplasm (ARAB_Ltex)
   L-arabinose [extracellular space] ⇌ L-arabinose [periplasm]

45. L-arabinose transport via ABC system, periplasmatic (ARBabcpp), EC 3.6.3.17
   L-arabinose [periplasm] + ATP [cytosol] + H2O [cytosol] → ADP [cytosol] + L-arabinose [cytosol] + H+ [cytosol] + phosphate [cytosol]

46. L-arabinose transport via proton symport, periplasmatic (ARBt2rpp)
   L-arabinose [periplasm] + H+ [periplasm] ⇌ L-arabinose [cytosol] + H+ [cytosol]

47. Arbutin diffusion extracellular to periplasm (ARBTtex)
   Arbutin [extracellular space] ⇌ Arbutin [periplasm]

48. arbutin transport via PEP:Pyr PTS, periplasmatic (ARBTptspp)
   Arbutin [periplasm] + Phosphoenolpyruvate [cytosol] → Arbutin 6-phosphate [cytosol] + Pyruvate [cytosol]

49. L-arginine diffusion extracellular to periplasm (ARG_Ltex)
   L-arginine [extracellular space] ⇌ L-arginine [periplasm]

50. L-arginine transport via ABC system, periplasmatic (ARGabcpp), EC 3.6.3.21
   L-arginine [periplasm] + ATP [cytosol] + H2O [cytosol] → ADP [cytosol] + L-arginine [cytosol] + H+ [cytosol] + phosphate [cytosol]

51. Y+Lat2 Utilized Transport, periplasmatic (r1667pp)
   L-arginine [periplasm] + Ornithine [cytosol] ⇌ L-arginine [cytosol] + Ornithine [periplasm]

52. ornithine transport via ABC system, periplasmatic (ORNabcpp), EC 3.6.3.21
   ATP [cytosol] + H2O [cytosol] + Ornithine [periplasm] → ADP [cytosol] + H+ [cytosol] + Ornithine [cytosol] + phosphate [cytosol]

53. putrescine/ornithine antiporter, periplasmatic (PTRCORNt7pp)
   Ornithine [cytosol] + Putrescine [periplasm] ⇌ Ornithine [periplasm] + Putrescine [cytosol]

54. Ornithine diffusion extracellular to periplasm (ORNtex)
   Ornithine [extracellular space] ⇌ Ornithine [periplasm]

55. arsenite diffusion extracellular to periplasm (ASO3tex)
   arsenite [extracellular space] ⇌ arsenite [periplasm]

56. arsenite transport via diffusion, periplasmatic (ASO3tpp)
   arsenite [periplasm] ⇌ arsenite [cytosol]

57. arsenate diffusion extracellular to periplasm (ASO4tex)
   arsenate [extracellular space] ⇌ arsenate [periplasm]

58. Arsenate transport via permease, periplasmatic (ASO4tpp)
   arsenate [periplasm] ⇌ arsenate [cytosol]

59. L-aspartate diffusion extracellular to periplasm (ASP_Ltex)
   L-aspartate [extracellular space] ⇌ L-aspartate [periplasm]

60. L-aspartate transport via ABC system, periplasmatic (ASPabcpp), EC 3.6.3.21
   L-aspartate [periplasm] + ATP [cytosol] + H2O [cytosol] → ADP [cytosol] + L-aspartate [cytosol] + H+ [cytosol] + phosphate [cytosol]

61. Aspartate transport via proton symport (2 H) irreversible, periplasmatic (ASPt2_2ipp)
   L-aspartate [periplasm] + 2 H+ [periplasm] → L-aspartate [cytosol] + 2 H+ [cytosol]

62. L-asparate transport via proton symport (3 H), periplasmatic (ASPt2_3pp)
   L-aspartate [periplasm] + 3 H+ [periplasm] → L-aspartate [cytosol] + 3 H+ [cytosol]

63. L-aspartate transport in via proton symport, periplasmatic (ASPt2pp)
   L-aspartate [periplasm] + H+ [periplasm] → L-aspartate [cytosol] + H+ [cytosol]

64. butanesulfonate diffusion extracellular to periplasm (BUTSO3tex)
   butanesulfonate [extracellular space] ⇌ butanesulfonate [periplasm]

65. butanesulfonate transport via ABC system, periplasmatic (BUTSO3abcpp)
   ATP [cytosol] + butanesulfonate [periplasm] + H2O [cytosol] → ADP [cytosol] + butanesulfonate [cytosol] + H+ [cytosol] + phosphate [cytosol]

66. butyrate diffusion extracellular to periplasm (BUTtex)
   Butyrate [extracellular space] ⇌ Butyrate [periplasm]

67. Butyrate Transport via Proton Symport, Reversible, periplasmatic (BUTt2rpp)
   Butyrate [periplasm] + H+ [periplasm] ⇌ Butyrate [cytosol] + H+ [cytosol]

68. Benzamide transport via proton symport, periplasm (BZAMt2rpp)
   Benzamide [periplasm] + H+ [periplasm] ⇌ Benzamide [cytosol] + H+ [cytosol]

69. beta-glucuronidase reaction product export Benzoate, periplasmatic (BZtepp)
   benzoate [cytosol] → benzoate [periplasm]

70. benzoate diffusion extracellular to periplasm (BZtex)
   benzoate [extracellular space] ⇌ benzoate [periplasm]

71. calcium(2+) diffusion extracellular to periplasm (CA2tex), EC 3.6.3.8
   calcium(2+) [extracellular space] ⇌ calcium(2+) [periplasm]

72. Calcium transport via proton antiport, irreversible, periplasmatic (CAt4ipp)
   calcium(2+) [periplasm] + H+ [cytosol] → calcium(2+) [cytosol] + H+ [periplasm]

73. Cob(I)alamin diffusion extracellular to periplasm (CBL1tex)
   Cob(I)alamin [extracellular space] ⇌ Cob(I)alamin [periplasm]

74. Cob(1)alamin transport via ABC system, periplasmatic (CBL1abcpp), EC 3.6.3.33
   ATP [cytosol] + Cob(I)alamin [periplasm] + H2O [cytosol] → ADP [cytosol] + Cob(I)alamin [cytosol] + H+ [cytosol] + phosphate [cytosol]

75. Cob(II)alamin diffusion extracellular to periplasm (CBL2tex)
   Cob(II)alamin [extracellular space] ⇌ Cob(II)alamin [periplasm]

76. Cob(II)alamin transport via ABC system, periplasmatic (CBL2abcpp)
   ATP [cytosol] + Cob(II)alamin [periplasm] + H2O [cytosol] → ADP [cytosol] + Cob(II)alamin [cytosol] + H+ [cytosol] + phosphate [cytosol]

77. cadmium transport out via ABC system, periplasmatic (CD2abc1pp)
   ATP [cytosol] + Cadmium [cytosol] + H2O [cytosol] → ADP [cytosol] + Cadmium [periplasm] + H+ [cytosol] + phosphate [cytosol]

78. cadmium transport out via antiport, reversible, periplasmatic (CD2t6rpp)
   Cadmium [cytosol] + H+ [periplasm] + potassium [periplasm] ⇌ Cadmium [periplasm] + H+ [cytosol] + potassium [cytosol]

79. Cadmium diffusion extracellular to periplasm (CD2tex)
   Cadmium [extracellular space] ⇌ Cadmium [periplasm]

80. potassium transport via uniport reversible (facilitated diffusion), periplasmatic (Kt1rpp)
   potassium [periplasm] ⇌ potassium [cytosol]

81. potassium proton antiporter irreversible, periplasmatic (Kt3pp)
   H+ [periplasm] + potassium [cytosol] → H+ [cytosol] + potassium [periplasm]

82. potassium diffusion extracellular to periplasm (Ktex)
   potassium [extracellular space] ⇌ potassium [periplasm]

83. ZN2t4, periplasmatic (ZN2t4pp)
   H+ [periplasm] + potassium [periplasm] + Zinc [cytosol] ⇌ H+ [cytosol] + potassium [cytosol] + Zinc [periplasm]

84. Zinc diffusion extracellular to periplasm (ZN2tex)
   Zinc [extracellular space] ⇌ Zinc [periplasm]

85. zinc transport via ABC system, periplasmatic (ZNabcpp), EC 3.6.3.5
   ATP [cytosol] + H2O [cytosol] + Zinc [periplasm] → ADP [cytosol] + H+ [cytosol] + phosphate [cytosol] + Zinc [cytosol]

86. cellobiose diffusion extracellular to periplasm (CELLBtex)
   cellobiose [extracellular space] ⇌ cellobiose [periplasm]

87. cellobiose transport via PEPPyr PTS, periplasmatic (CELBptspp)
   cellobiose [periplasm] + Phosphoenolpyruvate [cytosol] → 6-Phospho-beta-D-glucosyl-(1,4)-D-glucose [cytosol] + Pyruvate [cytosol]

88. L-cysteinylglycine diffusion extracellular to periplasm (CGLYtex)
   L-cysteinylglycine [extracellular space] ⇌ L-cysteinylglycine [periplasm]

89. L-cysteinylglycine transport via ABC system, periplasmatic (CGLYabcpp)
   ATP [cytosol] + L-cysteinylglycine [periplasm] + H2O [cytosol] → ADP [cytosol] + L-cysteinylglycine [cytosol] + H+ [cytosol] + phosphate [cytosol]

90. Choline diffusion extracellular to periplasm (CHOLtex)
   Choline [extracellular space] ⇌ Choline [periplasm]

91. choline transport via proton symport, reversible, periplasmatic (CHLt2rpp)
   Choline [periplasm] + H+ [periplasm] ⇌ Choline [cytosol] + H+ [cytosol]

92. Citrate diffusion extracellular to periplasm (CITtex)
   Citrate [extracellular space] ⇌ Citrate [periplasm]

93. citrate transport in via proton symport, periplasmatic (CITt2pp)
   Citrate [periplasm] + H+ [periplasm] → Citrate [cytosol] + H+ [cytosol]

94. Citrate transport via succinate antiport, periplasmatic (CITt7pp)
   Citrate [periplasm] + Succinate [cytosol] ⇌ Citrate [cytosol] + Succinate [periplasm]

95. succinate transport via proton symport (2 H), periplasmatic (SUCCt2_2pp)
   2 H+ [periplasm] + Succinate [periplasm] → 2 H+ [cytosol] + Succinate [cytosol]

96. Succinate transport via diffusion, periplasmatic (SUCCtpp)
   Succinate [cytosol] ⇌ Succinate [periplasm]

97. Succintate transport via proton symport (3 H), periplasmatic (SUCCt2_3pp)
   3 H+ [periplasm] + Succinate [periplasm] → 3 H+ [cytosol] + Succinate [cytosol]

98. Succinate diffusion extracellular to periplasm (SUCCtex)
   Succinate [extracellular space] ⇌ Succinate [periplasm]

99. Chloride diffusion extracellular to periplasm (CLtex)
   Chloride [extracellular space] ⇌ Chloride [periplasm]

100. Major Facilitator(MFS) TCDB:2.A.1.14.6, periplasmatic (r2137pp)
   Chloride [periplasm] ⇌ Chloride [cytosol]

101. carbon dioxide diffusion extracellular to periplasm (CO2tex)
   CO2 [extracellular space] ⇌ CO2 [periplasm]

102. CO2 Transporter via Diffusion, periplasmatic (CO2tpp)
   CO2 [periplasm] ⇌ CO2 [cytosol]

103. Co2+ diffusion extracellular to periplasm (COBALT2tex)
   Co2+ [extracellular space] ⇌ Co2+ [periplasm]

104. cobalt transport in/out via permease (no H+), periplasmatic (COBALTt5pp)
   Co2+ [cytosol] ⇌ Co2+ [periplasm]

105. L-Carnitine diffusion extracellular to periplasm (CRNtex)
   L-Carnitine [extracellular space] ⇌ L-Carnitine [periplasm]

106. Carnitine/butyrobetaine antiporter, periplasmatic (CRNt7pp)
   L-Carnitine [periplasm] + gamma-butyrobetaine [cytosol] ⇌ L-Carnitine [cytosol] + gamma-butyrobetaine [periplasm]

107. gamma-butyrobetaine diffusion extracellular to periplasm (GBBTNtex)
   gamma-butyrobetaine [extracellular space] ⇌ gamma-butyrobetaine [periplasm]

108. crotonobetaine diffusion extracellular to periplasm (CTBTtex)
   crotonobetaine [extracellular space] ⇌ crotonobetaine [periplasm]

109. Crotonobetaine transport, periplasmatic (CTBTtpp)
   crotonobetaine [cytosol] → crotonobetaine [periplasm]

110. Cu2+ diffusion extracellular to periplasm (CU2tex)
   Cu2+ [extracellular space] ⇌ Cu2+ [periplasm]

111. Copper transport via ABC system, periplasmatic (Cuabcpp)
   ATP [cytosol] + Cu2+ [periplasm] + H2O [cytosol] → ADP [cytosol] + Cu2+ [cytosol] + H+ [cytosol] + phosphate [cytosol]

112. Copper export via ATPase, periplasmatic (Cut1pp)
   ATP [cytosol] + Cu2+ [cytosol] + H2O [cytosol] → ADP [cytosol] + Cu2+ [periplasm] + H+ [cytosol] + phosphate [cytosol]

113. Cyanate diffusion extracellular to periplasm (CYNTtex)
   Cyanate [extracellular space] ⇌ Cyanate [periplasm]

114. Cyanate transport via proton symport, periplasmatic (CYNTt2pp)
   Cyanate [periplasm] + H+ [periplasm] → Cyanate [cytosol] + H+ [cytosol]

115. Cytidine diffusion extracellular to periplasm (CYTDtex)
   Cytidine [extracellular space] ⇌ Cytidine [periplasm]

116. Cytidine Transport in via Proton Symport, Reversible, periplasmatic (CYTDt2rpp)
   Cytidine [periplasm] + H+ [periplasm] ⇌ Cytidine [cytosol] + H+ [cytosol]

117. 2-deoxyadenosine diffusion extracellular to periplasm (DAD_2tex)
   2-deoxyadenosine [extracellular space] ⇌ 2-deoxyadenosine [periplasm]

118. deoxyadenosine transport in via proton symport reversible, periplasmatic (DADNt2rpp)
   2-deoxyadenosine [periplasm] + H+ [periplasm] ⇌ 2-deoxyadenosine [cytosol] + H+ [cytosol]

119. Deoxycytidine diffusion extracellular to periplasm (DCYTtex)
   Deoxycytidine [extracellular space] ⇌ Deoxycytidine [periplasm]

120. deoxycytidine transport in via proton symport reversible, periplasmatic (DCYTt2rpp)
   Deoxycytidine [periplasm] + H+ [periplasm] ⇌ Deoxycytidine [cytosol] + H+ [cytosol]

121. Deoxyguanosine diffusion extracellular to periplasm (DGSNtex)
   Deoxyguanosine [extracellular space] ⇌ Deoxyguanosine [periplasm]

122. deoxyguanosine transport in via proton symport, periplasmatic (DGSNt2pp)
   Deoxyguanosine [periplasm] + H+ [periplasm] → Deoxyguanosine [cytosol] + H+ [cytosol]

123. Deoxyinosine diffusion extracellular to periplasm (DINtex)
   Deoxyinosine [extracellular space] ⇌ Deoxyinosine [periplasm]

124. deoxyinosine transport in via proton symport, periplasmatic (DINSt2pp)
   Deoxyinosine [periplasm] + H+ [periplasm] → Deoxyinosine [cytosol] + H+ [cytosol]

125. 2-deoxy-D-ribose diffusion extracellular to periplasm (DRIBtex)
   2-deoxy-D-ribose [extracellular space] ⇌ 2-deoxy-D-ribose [periplasm]

126. Deoxyribose transport via ABC system, periplasmatic (DRIBabcpp)
   ATP [cytosol] + 2-deoxy-D-ribose [periplasm] + H2O [cytosol] → ADP [cytosol] + 2-deoxy-D-ribose [cytosol] + H+ [cytosol] + phosphate [cytosol]

127. Deoxyuridine diffusion extracellular to periplasm (DURItex)
   Deoxyuridine [extracellular space] ⇌ Deoxyuridine [periplasm]

128. deoxyuridine transport in via proton symport, periplasmatic (DURIt2pp)
   Deoxyuridine [periplasm] + H+ [periplasm] → Deoxyuridine [cytosol] + H+ [cytosol]

129. etha[c] diffusion extracellular to periplasm (ETHAtex)
   Ethanolamine [extracellular space] ⇌ Ethanolamine [periplasm]

130. Ethanolamine transport in via proton symport, periplasmatic (ETHAt2pp)
   Ethanolamine [periplasm] + H+ [periplasm] → Ethanolamine [cytosol] + H+ [cytosol]

131. ethanesulfonate diffusion extracellular to periplasm (ETHSO3tex)
   ethanesulfonate [extracellular space] ⇌ ethanesulfonate [periplasm]

132. ethanesulfonate transport via ABC system, periplasmatic (ETHSO3abcpp)
   ATP [cytosol] + ethanesulfonate [periplasm] + H2O [cytosol] → ADP [cytosol] + ethanesulfonate [cytosol] + H+ [cytosol] + phosphate [cytosol]

133. ethanol diffusion extracellular to periplasm (ETOHtex)
   Ethanol [extracellular space] ⇌ Ethanol [periplasm]

134. ethanol reversible transport via proton symport, periplasmatic (ETOHt2rpp)
   Ethanol [periplasm] + H+ [periplasm] ⇌ Ethanol [cytosol] + H+ [cytosol]

135. Fe2+ diffusion extracellular to periplasm (FE2tex)
   Fe2+ [extracellular space] ⇌ Fe2+ [periplasm]

136. iron (II) transport via ABC system, periplasmatic (FE2abcpp)
   ATP [cytosol] + Fe2+ [periplasm] + H2O [cytosol] → ADP [cytosol] + Fe2+ [cytosol] + H+ [cytosol] + phosphate [cytosol]

137. Fe3+ diffusion extracellular to periplasm (FE3tex)
   Fe3+ [extracellular space] ⇌ Fe3+ [periplasm]

138. iron (III) transport via ABC system, periplasmatic (FE3abcpp), EC 3.6.3.30
   ATP [cytosol] + Fe3+ [periplasm] + H2O [cytosol] → ADP [cytosol] + Fe3+ [cytosol] + H+ [cytosol] + phosphate [cytosol]

139. iron III transport, periplasmatic (FE3t4pp)
   Fe3+ [periplasm] → Fe3+ [cytosol]

140. Ferrichrome diffusion extracellular to periplasm (FECRMtex)
   Ferrichrome [extracellular space] ⇌ Ferrichrome [periplasm]

141. Ferrichrome transport via ABC module, periplasmatic (FECRMabcpp), EC 3.6.3.34
   ATP [cytosol] + Ferrichrome [periplasm] + H2O [cytosol] → ADP [cytosol] + Ferrichrome [cytosol] + H+ [cytosol] + phosphate [cytosol]

142. Formate diffusion extracellular to periplasm (FORtex)
   Formate [extracellular space] ⇌ Formate [periplasm]

143. formate transport in via proton symport, periplasmatic (FORt2rpp)
   Formate [periplasm] + H+ [periplasm] ⇌ Formate [cytosol] + H+ [cytosol]

144. D-Fructose diffusion extracellular to periplasm (FRUtex)
   D-Fructose [extracellular space] ⇌ D-Fructose [periplasm]

145. D-fructose transport via PEP:Pyr PTS, periplasmatic (FRUptspp)
   D-Fructose [periplasm] + Phosphoenolpyruvate [cytosol] → D-Fructose 1-phosphate [cytosol] + Pyruvate [cytosol]

146. L-Fucose 1-phosphate diffusion extracellular to periplasm (FUC1P_Ltex)
   L-Fucose 1-phosphate [extracellular space] ⇌ L-Fucose 1-phosphate [periplasm]

147. Fucose 1-phosphate transport via phosphate antiport, periplasmatic (F1PPtpp)
   L-Fucose 1-phosphate [periplasm] + 2 phosphate [cytosol] ⇌ L-Fucose 1-phosphate [cytosol] + 2 phosphate [periplasm]

148. L-fucose diffusion extracellular to periplasm (FUC_Ltex)
   L-fucose [extracellular space] ⇌ L-fucose [periplasm]

149. L-fucose transport via proton symport (2 per proton), periplasmatic (FUCt2_1pp)
   2 L-fucose [periplasm] + H+ [periplasm] ⇌ 2 L-fucose [cytosol] + H+ [cytosol]

150. Fumarate diffusion extracellular to periplasm (FUMtex)
   Fumarate [extracellular space] ⇌ Fumarate [periplasm]

151. Fumarate transport via proton symport (2 H), periplasmatic (FUMt2_2pp)
   Fumarate [periplasm] + 2 H+ [periplasm] → Fumarate [cytosol] + 2 H+ [cytosol]

152. fumarate reversible transport via symport, periplasmatic (FUMt2rpp)
   Fumarate [periplasm] + H+ [periplasm] ⇌ Fumarate [cytosol] + H+ [cytosol]

153. D-Glucose 6-phosphate diffusion extracellular to periplasm (G6Ptex)
   D-Glucose 6-phosphate [extracellular space] ⇌ D-Glucose 6-phosphate [periplasm]

154. Glucose-6-phosphate transport via phosphate antiport, periplasmatic (G6Pt6_2pp)
   D-Glucose 6-phosphate [periplasm] + 2 phosphate [cytosol] → D-Glucose 6-phosphate [cytosol] + 2 phosphate [periplasm]

155. D-Galactonate diffusion extracellular to periplasm (GALCTN_Dtex)
   D-Galactonate [extracellular space] ⇌ D-Galactonate [periplasm]

156. D-galactonate transport via proton symport, reversible, periplasmatic (GALCTNt2rpp)
   D-Galactonate [periplasm] + H+ [periplasm] ⇌ D-Galactonate [cytosol] + H+ [cytosol]

157. D-Galactarate diffusion extracellular to periplasm (GALCT_Dtex)
   D-Galactarate [extracellular space] ⇌ D-Galactarate [periplasm]

158. galactarate transport in via proton symport, periplasmatic (GALACtpp)
   D-Galactarate [periplasm] + H+ [periplasm] ⇌ D-Galactarate [cytosol] + H+ [cytosol]

159. galactitol diffusion extracellular to periplasm (GALTtex)
   galactitol [extracellular space] ⇌ galactitol [periplasm]

160. Galactitol transport via PEP:Pyr PTS, periplasmatic (GALTptspp)
   galactitol [periplasm] + Phosphoenolpyruvate [cytosol] → Galactitol 1-phosphate [cytosol] + Pyruvate [cytosol]

161. galacturonate transport in via proton symport, periplasmatic (GALURt2rpp)
   D-Galacturonate [cytosol] + H+ [cytosol] ⇌ D-Galacturonate [periplasm] + H+ [periplasm]

162. D-Galacturonate diffusion extracellular to periplasm (GALURtex)
   D-Galacturonate [extracellular space] ⇌ D-Galacturonate [periplasm]

163. D-Galactose diffusion extracellular to periplasm (GALtex)
   D-Galactose [extracellular space] ⇌ D-Galactose [periplasm]

164. D-galactose transport via ABC system, periplasmatic (GALabcpp), EC 3.6.3.17
   ATP [cytosol] + D-Galactose [periplasm] + H2O [cytosol] → ADP [cytosol] + D-Galactose [cytosol] + H+ [cytosol] + phosphate [cytosol]

165. D-Galactose Transport via Proton Symport, periplasmatic (GALt2_2pp)
   D-Galactose [periplasm] + 2 H+ [periplasm] ⇌ D-Galactose [cytosol] + 2 H+ [cytosol]

166. D-Glucosamine diffusion extracellular to periplasm (GAMtex)
   D-Glucosamine [extracellular space] ⇌ D-Glucosamine [periplasm]

167. D-glucosamine transport via PEP:Pyr PTS, periplasmatic (GAMptspp)
   D-Glucosamine [periplasm] + Phosphoenolpyruvate [cytosol] → D-Glucosamine 6-phosphate [cytosol] + Pyruvate [cytosol]

168. glucosamine transport (proton symport), periplasmatic (GAMt2rpp)
   D-Glucosamine [periplasm] + H+ [periplasm] ⇌ D-Glucosamine [cytosol] + H+ [cytosol]

169. gamma-butyrobetaine transport, periplasmatic (GBBTNtpp)
   gamma-butyrobetaine [cytosol] → gamma-butyrobetaine [periplasm]

170. glycolaldehyde diffusion extracellular to periplasm (GCALDtex)
   glycolaldehyde [extracellular space] ⇌ glycolaldehyde [periplasm]

171. Glycoaldehydye reversible transport, periplasmatic (GCALDtpp)
   glycolaldehyde [periplasm] ⇌ glycolaldehyde [cytosol]

172. D-gluconate diffusion extracellular to periplasm (GLCNtex)
   D-gluconate [extracellular space] ⇌ D-gluconate [periplasm]

173. D-gluconate transport via proton symport, reversible, periplasmatic (GLCNt2rpp)
   D-gluconate [periplasm] + H+ [periplasm] ⇌ D-gluconate [cytosol] + H+ [cytosol]

174. D-glucarate(2-) diffusion extracellular to periplasm (GLCRtex)
   D-glucarate(2-) [extracellular space] ⇌ D-glucarate(2-) [periplasm]

175. glucarate transport in via proton symport, periplasmatic (GLCRt2pp)
   D-glucarate(2-) [periplasm] + H+ [periplasm] ⇌ D-glucarate(2-) [cytosol] + H+ [cytosol]

176. D-glucuronate diffusion extracellular to periplasm (GLCURtex)
   D-glucuronate [extracellular space] ⇌ D-glucuronate [periplasm]

177. glucuronate transport in via proton symport, periplasmatic (GLCURt2rpp)
   D-glucuronate [periplasm] + H+ [periplasm] ⇌ D-glucuronate [cytosol] + H+ [cytosol]

178. D-glucose diffusion extracellular to periplasm (GLC_Dtex)
   D-glucose [extracellular space] ⇌ D-glucose [periplasm]

179. D-glucose transport via ABC system, periplasmatic (GLCabcpp), EC 3.6.3.17
   ATP [cytosol] + D-glucose [periplasm] + H2O [cytosol] → ADP [cytosol] + D-glucose [cytosol] + H+ [cytosol] + phosphate [cytosol]

180. D-glucose transport via PEP:Pyr PTS, periplasmatic (GLCptspp)
   D-glucose [periplasm] + Phosphoenolpyruvate [cytosol] → D-Glucose 6-phosphate [cytosol] + Pyruvate [cytosol]

181. D-glucose transport in via proton symport, periplasmatic (GLCt2pp)
   D-glucose [periplasm] + H+ [periplasm] → D-glucose [cytosol] + H+ [cytosol]

182. L-glutamine diffusion extracellular to periplasm (GLN_Ltex)
   L-glutamine [extracellular space] ⇌ L-glutamine [periplasm]

183. L-glutamine transport via ABC system, periplasmatic (GLNabcpp), EC 3.6.3.21
   ATP [cytosol] + L-glutamine [periplasm] + H2O [cytosol] → ADP [cytosol] + L-glutamine [cytosol] + H+ [cytosol] + phosphate [cytosol]

184. L-glutamate diffusion extracellular to periplasm (GLU_Ltex)
   L-glutamate [extracellular space] ⇌ L-glutamate [periplasm]

185. L-glutamate transport via ABC system, periplasmatic (GLUabcpp), EC 3.6.3.21
   ATP [cytosol] + L-glutamate [periplasm] + H2O [cytosol] → ADP [cytosol] + L-glutamate [cytosol] + H+ [cytosol] + phosphate [cytosol]

186. L-glutamate transport via proton symport, reversible, periplasmatic (GLUt2rpp)
   L-glutamate [periplasm] + H+ [periplasm] ⇌ L-glutamate [cytosol] + H+ [cytosol]

187. Major Facilitator (Mfs) Tcdb:2.A.18.6.3, periplasmatic (r1144pp)
   L-glutamate [periplasm] + Sodium [periplasm] → L-glutamate [cytosol] + Sodium [cytosol]

188. Glycyl-L-asparagine diffusion extracellular to periplasm (GLYASNtex)
   Glycyl-L-asparagine [extracellular space] ⇌ Glycyl-L-asparagine [periplasm]

189. Glycyl-L-asparagine transport via ABC system, periplasmatic (GLYASNabcpp)
   ATP [cytosol] + Glycyl-L-asparagine [periplasm] + H2O [cytosol] → ADP [cytosol] + Glycyl-L-asparagine [cytosol] + H+ [cytosol] + phosphate [cytosol]

190. Glycyl-L-aspartate diffusion extracellular to periplasm (GLYASPtex)
   Glycyl-L-aspartate [extracellular space] ⇌ Glycyl-L-aspartate [periplasm]

191. Glycyl-L-aspartate transport via ABC system, periplasmatic (GLYASPabcpp)
   ATP [cytosol] + Glycyl-L-aspartate [periplasm] + H2O [cytosol] → ADP [cytosol] + Glycyl-L-aspartate [cytosol] + H+ [cytosol] + phosphate [cytosol]

192. glycine betaine diffusion extracellular to periplasm (GLYBtex)
   glycine betaine [extracellular space] ⇌ glycine betaine [periplasm]

193. Glycine betaine transport via ABC system, periplasmatic (GLYBabcpp)
   ATP [cytosol] + glycine betaine [periplasm] + H2O [cytosol] → ADP [cytosol] + glycine betaine [cytosol] + H+ [cytosol] + phosphate [cytosol]

194. Glycerol 3-phosphate diffusion extracellular to periplasm (GLYC3Ptex)
   Glycerol 3-phosphate [extracellular space] ⇌ Glycerol 3-phosphate [periplasm]

195. sn-Glycerol 3-phosphate transport via ABC system, periplasmatic (GLYC3Pabcpp), EC 3.6.3.20
   ATP [cytosol] + Glycerol 3-phosphate [periplasm] + H2O [cytosol] → ADP [cytosol] + Glycerol 3-phosphate [cytosol] + H+ [cytosol] + phosphate [cytosol]